AGORA2 Bacteroides ovatus ERR1203959: Hyaluronan metabolism
Organism: Bacteroides ovatus ERR1203959
3 reactions.

- H2O + hyaluronan → D-glucuronate + hyaluronan degradation product 1 in the periplasm. beta-glucuronidase, hyaluronan degradation, periplasmatic, no gene assigned.
- H2O + hyaluronan degradation product 1 → N-acetyl-D-glucosamine + hyaluronan biosynthesis, precursor 1 in the periplasm. beta-N-acetylhexosaminidase, hyaluronan degradation, periplasmatic, no gene assigned.
- 2 H2O + hyaluronan biosynthesis, precursor 1 → N-acetyl-D-glucosamine + D-glucuronate in the periplasm. beta-glucuronidase, hyaluronan degradation, periplasmatic, no gene assigned.